Organism: Psychrobacter cryohalolentis K5. Proteins placed by automatic annotation (unreviewed entries).

Sub-pathway: glycolate from 2-phosphoglycolate
Step 1 of 1: phosphoglycolate phosphatase (EC 3.1.3.18). Genes: gph (Pcryo_2446, Q1Q7Y0)
  2-phosphoglycolate + H2O = glycolate + phosphate [RHEA:14369]

Pathway: glycolate biosynthesis (organic acid metabolism) in Psychrobacter cryohalolentis K5.
